A KEGG organism pathway
Organism: Amycolatopsis methanolica (Prokaryotes > Bacteria > Actinomycetota > Amycolatopsis)
The steps and any description are KEGG's general ones. This genome's genes are matched to them by orthology.

## Reactions
* 2-Chloromaleylacetate => 2-Maleylacetate. 2-Chloromaleylacetate + NADH <=> 2-Maleylacetate + NAD+ + Cl- (R05355, EC 1.3.1.32). Catalysed by maleylacetate reductase: AMETH_1295.
* 1,3,4,6-Tetrachloro-1,4-cyclohexadiene => 2,4,5-Trichloro-2,5-cyclohexadiene-1-ol. 1,3,4,6-Tetrachloro-1,4-cyclohexadiene + H2O <=> 2,4,5-Trichloro-2,5-cyclohexadiene-1-ol + Hydrochloric acid (R05369, EC 3.8.1.5). Catalysed by haloalkane dehalogenase: dhaA (AMETH_5325), dhaA (AMETH_0214).
* 2,4,5-Trichloro-2,5-cyclohexadiene-1-ol => 2,5-Dichloro-2,5-cyclohexadiene-1,4-diol. 2,4,5-Trichloro-2,5-cyclohexadiene-1-ol + H2O <=> 2,5-Dichloro-2,5-cyclohexadiene-1,4-diol + Hydrochloric acid (R05370, EC 3.8.1.5). Catalysed by haloalkane dehalogenase: dhaA.
* 2,5-Dichloro-carboxymethylenebut-2-en-4-olide => 2,5-Dichloro-4-oxohex-2-enedioate. 2,5-Dichloro-carboxymethylenebut-2-en-4-olide + H2O <=> 2,5-Dichloro-4-oxohex-2-enedioate (R06835, EC 3.1.1.45). Catalysed by carboxymethylenebutenolidase: AMETH_0288, AMETH_1162, AMETH_2410, AMETH_6735, AMETH_6790.
* 2,5-Dichloro-4-oxohex-2-enedioate => 2-Chloro-3-oxoadipate. 2,5-Dichloro-4-oxohex-2-enedioate + 2 NADH + 2 H+ <=> 2-Chloro-3-oxoadipate + Hydrochloric acid + 2 NAD+ (R06848, EC 1.3.1.32). Catalysed by maleylacetate reductase: AMETH_1295.
* Chloroacetic acid => Glycolate. Chloroacetic acid + H2O <=> Glycolate + Hydrochloric acid (R05287, EC 3.8.1.2, 3.8.1.3). Catalysed by 2-haloacid dehalogenase: AMETH_4329, hadL (AMETH_3376); haloacetate dehalogenase: AMETH_3823, AMETH_0379.
* cis-2-Chloro-4-carboxymethylenebut-2-en-1,4-olide => 2-Chloromaleylacetate. cis-2-Chloro-4-carboxymethylenebut-2-en-1,4-olide + H2O <=> 2-Chloromaleylacetate (R05511, EC 3.1.1.45). Catalysed by carboxymethylenebutenolidase: AMETH_0288, AMETH_1162, AMETH_2410, AMETH_6735, AMETH_6790.
* trans-4-Carboxymethylenebut-2-en-4-olide => 2-Maleylacetate. trans-4-Carboxymethylenebut-2-en-4-olide + H2O <=> 2-Maleylacetate (R06838, EC 3.1.1.45). Catalysed by carboxymethylenebutenolidase: AMETH_0288, AMETH_1162, AMETH_2410, AMETH_6735, AMETH_6790.
* 2,4-Dichlorophenol => 3,5-Dichlorocatechol. 2,4-Dichlorophenol + Oxygen + NADPH + H+ <=> 3,5-Dichlorocatechol + NADP+ + H2O (R03997, EC 1.14.13.20). Catalysed by 2,4-dichlorophenol 6-monooxygenase: AMETH_1296.
* 4-Chlorophenol => 4-Chlorocatechol. 4-Chlorophenol + Oxygen + NADPH + H+ <=> 4-Chlorocatechol + NADP+ + H2O (R05441, EC 1.14.13.20). Catalysed by 2,4-dichlorophenol 6-monooxygenase: AMETH_1296.
* 4-Chlorocatechol => 3-Chloro-cis,cis-muconate. 4-Chlorocatechol + Oxygen <=> 3-Chloro-cis,cis-muconate (R04258, EC 1.13.11.1). Catalysed by catechol 1,2-dioxygenase: catA (AMETH_2175).
* cis-4-Carboxymethylenebut-2-en-4-olide => 2-Maleylacetate. cis-4-Carboxymethylenebut-2-en-4-olide + H2O <=> 2-Maleylacetate (R03893, EC 3.1.1.45). Catalysed by carboxymethylenebutenolidase: AMETH_0288, AMETH_1162, AMETH_2410, AMETH_6735, AMETH_6790.
* 3-Chloro-cis,cis-muconate => Protoanemonin. 3-Chloro-cis,cis-muconate <=> Protoanemonin + Hydrochloric acid + CO2 (R05390, EC 5.5.1.1). Catalysed by muconate cycloisomerase: menC (AMETH_6116).
* Protoanemonin => cis-Acetylacrylate. Protoanemonin + H2O <=> cis-Acetylacrylate (R05510, EC 3.1.1.45). Catalysed by carboxymethylenebutenolidase: AMETH_0288, AMETH_1162, AMETH_2410, AMETH_6735, AMETH_6790.
* 4-Chlorocatechol => 5-Chloro-2-hydroxymuconic semialdehyde. 4-Chlorocatechol + Oxygen <=> 5-Chloro-2-hydroxymuconic semialdehyde (R05406, EC 1.13.11.2). Catalysed by catechol 2,3-dioxygenase: AMETH_1853.
* beta-1,2,3,4,5,6-Hexachlorocyclohexane => beta-2,3,4,5,6-Pentachlorocyclohexanol. beta-1,2,3,4,5,6-Hexachlorocyclohexane + H2O <=> beta-2,3,4,5,6-Pentachlorocyclohexanol + Hydrochloric acid (R07669, EC 3.8.1.5). Catalysed by haloalkane dehalogenase: dhaA.
* beta-2,3,4,5,6-Pentachlorocyclohexanol => beta-2,3,5,6-Tetrachloro-1,4-cyclohexanediol. beta-2,3,4,5,6-Pentachlorocyclohexanol + H2O <=> beta-2,3,5,6-Tetrachloro-1,4-cyclohexanediol + Hydrochloric acid (R07670, EC 3.8.1.5). Catalysed by haloalkane dehalogenase: dhaA.
* Tetrachlorocatechol => Tetrachloro-cis,cis-muconate. Tetrachlorocatechol + Oxygen <=> Tetrachloro-cis,cis-muconate (R09134, EC 1.13.11.1). Catalysed by catechol 1,2-dioxygenase: catA.
* 2,3,5-Trichlorodienelactone => 2,3,5-Trichloromaleylacetate. 2,3,5-Trichlorodienelactone + H2O <=> 2,3,5-Trichloromaleylacetate (R09136, EC 3.1.1.45). Catalysed by carboxymethylenebutenolidase: AMETH_0288, AMETH_1162, AMETH_2410, AMETH_6735, AMETH_6790.
* 2,3,5-Trichloromaleylacetate => 2,4-Dichloro-3-oxoadipate. 2,3,5-Trichloromaleylacetate + 2 NADH + 2 H+ <=> 2,4-Dichloro-3-oxoadipate + 2 NAD+ + Hydrochloric acid (R09137, EC 1.3.1.32). Catalysed by maleylacetate reductase: AMETH_1295.
* 2,3,5-Trichloromaleylacetate => 2,4-Dichloro-3-oxoadipate. 2,3,5-Trichloromaleylacetate + 2 NADPH + 2 H+ <=> 2,4-Dichloro-3-oxoadipate + 2 NADP+ + Hydrochloric acid (R09138, EC 1.3.1.32). Catalysed by maleylacetate reductase: AMETH_1295.

The pathway described above: Chlorocyclohexane and chlorobenzene degradation - Amycolatopsis methanolica
KEGG pathway amq00361
Class: Metabolism > Xenobiotics biodegradation and metabolism
